Serotonin biosynthesis in Mytilus coruscus

Class: Aromatic compound metabolism. Proteins placed by automatic annotation (unreviewed entries).

Sub-pathway: serotonin from L-tryptophan
Step 1 of 2: tryptophan 5-monooxygenase (EC 1.14.16.4). Genes: MCOR_24297 (A0A6J8BZE5)
  (6R)-L-erythro-5,6,7,8-tetrahydrobiopterin + L-tryptophan + O2 = 5-hydroxy-L-tryptophan + (4aS,6R)-4a-hydroxy-L-erythro-5,6,7,8-tetrahydrobiopterin [RHEA:16709]
